Monobactam biosynthesis - Horticoccus luteus
KEGG pathway ole00261
Organism: Horticoccus luteus (Prokaryotes > Bacteria > Verrucomicrobiota > Horticoccus)
The steps and any description are KEGG's general ones. This genome's genes are matched to them by orthology.
Class: Metabolism > Biosynthesis of other secondary metabolites

Reactions:
L-Aspartate => 4-Phospho-L-aspartate. ATP + L-Aspartate <=> ADP + 4-Phospho-L-aspartate (R00480, EC 2.7.2.4). Catalysed by aspartate kinase: K0B96_08040.
Sulfate => Adenylyl sulfate. ATP + Sulfate <=> Diphosphate + Adenylyl sulfate (R00529, EC 2.7.7.4). Catalysed by sulfate adenylyltransferase subunit 1: K0B96_12045; sulfate adenylyltransferase subunit 2: cysD (K0B96_12040).
Pyruvate + L-Aspartate 4-semialdehyde => (2S,4S)-4-Hydroxy-2,3,4,5-tetrahydrodipicolinate. L-Aspartate 4-semialdehyde + Pyruvate <=> (2S,4S)-4-Hydroxy-2,3,4,5-tetrahydrodipicolinate + H2O (R10147, EC 4.3.3.7). Catalysed by 4-hydroxy-tetrahydrodipicolinate synthase: K0B96_01810, dapA (K0B96_08365), K0B96_12770.
(2S,4S)-4-Hydroxy-2,3,4,5-tetrahydrodipicolinate => 2,3,4,5-Tetrahydrodipicolinate. 2,3,4,5-Tetrahydrodipicolinate + NAD+ + H2O <=> (2S,4S)-4-Hydroxy-2,3,4,5-tetrahydrodipicolinate + NADH + H+ (R04198, EC 1.17.1.8). Catalysed by 4-hydroxy-tetrahydrodipicolinate reductase: dapB (K0B96_08360).
(2S,4S)-4-Hydroxy-2,3,4,5-tetrahydrodipicolinate => 2,3,4,5-Tetrahydrodipicolinate. 2,3,4,5-Tetrahydrodipicolinate + NADP+ + H2O <=> (2S,4S)-4-Hydroxy-2,3,4,5-tetrahydrodipicolinate + NADPH + H+ (R04199, EC 1.17.1.8). Catalysed by 4-hydroxy-tetrahydrodipicolinate reductase: dapB.

Other genes on the map:
K0B96_09915: aspartate-semialdehyde dehydrogenase [K00133; EC 1.2.1.11]
